Pathway: Cobalamin transport and metabolism - Thermococcus argininiproducens
KEGG pathway thei04980
Organism: Thermococcus argininiproducens (Prokaryotes > Archaea > Methanobacteriota > Thermococcus)
Genes are placed on KEGG's reference pathway by orthology. The organism may not use every step.
Class: Organismal Systems > Digestive system

Interactions and regulation (reference wiring, genes placed by orthology)
Key: -> activation, -| inhibition, => induced expression, =| repressed expression, --- binding, -+- dissociation, ..> indirect effect, -/- lost interaction, ... state change.
K1720_05840 [MMAB] -> Cob(II)alamin (binding/association)
Cobamide coenzyme --- meaB

Genes
K1720_05840: cob(I)yrinic acid a,c-diamide adenosyltransferase [K00798; EC 2.5.1.17]
meaB (K1720_10100): methylmalonyl Co-A mutase-associated GTPase MeaB [K07588; EC 3.6.5.-]
